RNA processing > pre-mRNA splicing > U2-type-intron-specific major spliceosome > U2 small nuclear ribonucleoprotein particle (snRNP) > U2AF pre-RNA splicing auxiliary factor heterodimer > large subunit U2AF2/U2AF65
Setaria viridis, MapMan bin assignment (PLAZA 5.0)

Identifier: 16.2.1.2.11.2
Parent bin: RNA processing > pre-mRNA splicing > U2-type-intron-specific major spliceosome > U2 small nuclear ribonucleoprotein particle (snRNP) > U2AF pre-RNA splicing auxiliary factor heterodimer

Genes assigned to this bin (2):
- LOC117833080 (splicing factor U2af large subunit B)
- LOC117833318 (splicing factor U2af large subunit B)
